A KEGG organism pathway
Organism: Lactuca sativa (garden lettuce) (Eukaryotes > Plants > Eudicots > Daisy family)
Genes are placed on KEGG's reference pathway by orthology. The organism may not use every step.

Genes
111919731: LIM domain-containing protein WLIM2b isoform X1 [K09377]
PLIM2B (111912825): LIM domain-containing protein PLIM2b [K09377]
122194388: LIM domain-containing protein WLIM1 [K09377]
111905707: LIM domain-containing protein WLIM2b [K09377]
111900712: LIM domain-containing protein WLIM1 [K09377]
111901222: LIM domain-containing protein PLIM2c [K09377]
111887013: pollen-specific protein SF3 [K09377]
CPA (111917931): F-actin-capping protein subunit alpha [K10364]
LOC111919540 (111919540): probable F-actin-capping protein subunit beta isoform X1 [K10365]
LOC111875982 (111875982): probable F-actin-capping protein subunit beta isoform X1 [K10365]
111898029: enolase 1 [K01689; EC 4.2.1.11]
111899814: cytosolic enolase 3 isoform X1 [K01689; EC 4.2.1.11]
111895869: enolase 1, chloroplastic [K01689; EC 4.2.1.11]
111905759: enolase 1, chloroplastic [K01689; EC 4.2.1.11]
111903259: enolase [K01689; EC 4.2.1.11]
111906568: enolase [K01689; EC 4.2.1.11]
111880332: cytosolic enolase 3 [K01689; EC 4.2.1.11]
111888369: probable AMP deaminase [K01490; EC 3.5.4.6]
111890715: AMP deaminase [K01490; EC 3.5.4.6]
111882694: AMP deaminase [K01490; EC 3.5.4.6]
111889082: SUN domain-containing protein 1 [K19347]
111887034: SUN domain-containing protein 1 [K19347]
111887122: SUN domain-containing protein 1-like [K19347]

This pathway is Cytoskeleton in muscle cells - Lactuca sativa (garden lettuce).
KEGG pathway lsv04820
Class: Cellular Processes > Cell motility
